# Nicotinate and nicotinamide metabolism - Acinetobacter schindleri
KEGG pathway asj00760
Organism: Acinetobacter schindleri (Prokaryotes > Bacteria > other Gammaproteobacteria > Acinetobacter)
Derived from the reference map by orthology, which does not show that the pathway is active here.
Only part of this genome's gene assignments is listed here.
Class: Metabolism > Metabolism of cofactors and vitamins

NAD biosynthesis, aspartate => quinolinate => NAD (module M00115, partly present):
1) L-Aspartate => Iminoaspartate. L-Aspartate + Oxygen <=> Iminoaspartate + Hydrogen peroxide (R00481, EC 1.4.3.16). Catalysed by L-aspartate oxidase: nadB (AsACE_CH01905).
2) Iminoaspartate => Quinolinate. Quinolinate + 2 H2O + Orthophosphate <=> Iminoaspartate + Glycerone phosphate (R04292, EC 2.5.1.72). Catalysed by quinolinate synthase: nadA (AsACE_CH02284).
3) Quinolinate => Nicotinate D-ribonucleotide. Nicotinate D-ribonucleotide + Diphosphate + CO2 <=> Quinolinate + 5-Phospho-alpha-D-ribose 1-diphosphate (R03348, EC 2.4.2.19). Catalysed by nicotinate-nucleotide pyrophosphorylase (carboxylating): nadC (AsACE_CH00052).
4) Nicotinate D-ribonucleotide <=> Deamino-NAD+. Reaction R03005.
5) Deamino-NAD+ => NAD+. ATP + Deamino-NAD+ + L-Glutamine + H2O <=> AMP + Diphosphate + NAD+ + L-Glutamate (R00257, EC 6.3.5.1). Catalysed by NAD+ synthase (glutamine-hydrolysing): nadE (AsACE_CH00813).

Further reactions:
  Succinate semialdehyde => Succinate. Succinate semialdehyde + NAD+ + H2O <=> Succinate + NADH + H+ (R00713, EC 1.2.1.16). Catalysed by succinate-semialdehyde dehydrogenase / glutarate-semialdehyde dehydrogenase: AsACE_CH02731.
  Succinate semialdehyde => Succinate. Succinate semialdehyde + NADP+ + H2O <=> Succinate + NADPH + H+ (R00714, EC 1.2.1.16, 1.2.1.79). Catalysed by succinate-semialdehyde dehydrogenase / glutarate-semialdehyde dehydrogenase: AsACE_CH02731.
  Nicotinate D-ribonucleotide <=> Nicotinate. Nicotinate D-ribonucleotide + Diphosphate + ADP + Orthophosphate <=> Nicotinate + 5-Phospho-alpha-D-ribose 1-diphosphate + ATP + H2O + H+ (R01724, EC 6.3.4.21). Catalysed by nicotinate phosphoribosyltransferase: pncB (AsACE_CH00075).
  Nicotinate D-ribonucleotide => Nicotinate D-ribonucleoside. Nicotinate D-ribonucleotide + H2O <=> Nicotinate D-ribonucleoside + Orthophosphate (R03346, EC 3.1.3.5). Catalysed by 5'/3'-nucleotidase: surE (AsACE_CH01017).
  Deamino-NAD+ => Nicotinate D-ribonucleotide. Deamino-NAD+ + H2O <=> AMP + Nicotinate D-ribonucleotide (R03004, EC 3.6.1.9). Catalysed by nucleoside triphosphate diphosphatase: mazG (AsACE_CH00526).
  Nicotinamide => Nicotinate. Nicotinamide + H2O <=> Nicotinate + Ammonia (R01268, EC 3.5.1.19). Catalysed by nicotinamidase/pyrazinamidase: pncA (AsACE_CH00065).
  NAD+ => Nicotinamide D-ribonucleotide. NAD+ + H2O <=> AMP + Nicotinamide D-ribonucleotide (R00103, EC 3.6.1.9). Catalysed by nucleoside triphosphate diphosphatase: mazG.
  NAD+ => NADP+. ATP + NAD+ <=> ADP + NADP+ (R00104, EC 2.7.1.23). Catalysed by NAD+ kinase: nadK (AsACE_CH01832).
  NAD+ <=> NADP+. NADPH + NAD+ <=> NADP+ + NADH (R00112, EC 1.6.1.1). Catalysed by NAD(P) transhydrogenase: sthA (AsACE_CH00975).
  NAD+ <=> NADP+. NADPH + NAD+ + H+ <=> NADP+ + NADH + H+ (R13176, EC 7.1.1.1). Catalysed by proton-translocating NAD(P)+ transhydrogenase subunit alpha: pntAB (AsACE_CH02339), pntAA (AsACE_CH02340); proton-translocating NAD(P)+ transhydrogenase subunit beta: pntB (AsACE_CH02338).
  Nicotinamide D-ribonucleotide => Nicotinamide-beta-riboside. Nicotinamide D-ribonucleotide + H2O <=> Nicotinamide-beta-riboside + Orthophosphate (R02323, EC 3.1.3.5). Catalysed by 5'/3'-nucleotidase: surE.
